Organism: Homo sapiens
Evidence: text mining, prediction, high-throughput screens or automatic expansion of pathway diagrams; not curated as such by hand

Text-mined or predicted regulation:
Transcription factors without a cited paper, each regulates transcription of [this gene product]: FOXP1 [PAZAR, DoRothEA confidence D]

Target: ARHGEF35
Identifier: A5YM69
Protein name: Rho guanine nucleotide exchange factor 35